MapMan bin: Cell division > meiotic recombination > meiotic exit
Species: Zea mays
Database: MapMan bin assignment (MapMan store resource 537)
Identifier: 13.3.6
Parent bin: Cell division > meiotic recombination
Child terms with annotated genes: Cell division > meiotic recombination > meiotic exit > regulatory protein (MS5/TDM1) of meiotic exit (3)

Cell division > meiotic recombination > meiotic exit > regulatory protein (MS5/TDM1) of meiotic exit (3):
LOC100273725, LOC100384832, LOC103629021
